AGORA2 Turicibacter sanguinis ERR1022280: Valine, leucine, and isoleucine metabolism
Organism: Turicibacter sanguinis ERR1022280
6 reactions and 2 genes.

reaction | equation | compartment | EC | gene rule | PMID
Isoleucine Transaminase | 2-Oxoglutarate + L-isoleucine ⇌ 3-methyl-2-oxopentanoate + L-glutamate | cytosol | 2.6.1.42 | ERR1022280.contigs.RAST.CDS.1409 | -
2-oxoisovalerate dehydrogenase (acylating; 3-methyl-2-oxopentanoate) | 3-methyl-2-oxopentanoate + Coenzyme A + Nicotinamide adenine dinucleotide → 2-methylbutanoyl-CoA(4-) + Carbon dioxide + Nicotinamide adenine dinucleotide - reduced | cytosol | 1.2.1.25 | - | -
Leucine Transaminase | 2-Oxoglutarate + L-leucine ⇌ 4-methyl-2-oxopentanoate + L-glutamate | cytosol | 2.6.1.42, 2.6.1.6, 2.6.1.67 | ERR1022280.contigs.RAST.CDS.1409 | -
2-oxoisovalerate dehydrogenase (acylating; 4-methyl-2-oxopentaoate) | 4-methyl-2-oxopentanoate + Coenzyme A + Nicotinamide adenine dinucleotide ⇌ Carbon dioxide + Isovaleryl-CoA + Nicotinamide adenine dinucleotide - reduced | cytosol | 1.2.1.25 | - | -
Valine Transaminase | 2-Oxoglutarate + L-valine ⇌ 3-methyl-2-oxobutanoate + L-glutamate | cytosol | 2.6.1.42, 2.6.1.6 | ERR1022280.contigs.RAST.CDS.1409 | -
3-isopropylmalate dehydrogenase (EC 1.1.1.85) | 3-Carboxy-2-hydroxy-4-methylpentanoate + Nicotinamide adenine dinucleotide ⇌ 3-Carboxy-4-methyl-2-oxopentanoate + proton + Nicotinamide adenine dinucleotide - reduced | cytosol | 1.1.1.85 | ERR1022280.contigs.RAST.CDS.732 | -

Genes: ERR1022280.contigs.RAST.CDS.1409, ERR1022280.contigs.RAST.CDS.732